MapMan bin: Vesicle trafficking > post-Golgi trafficking > clathrin coated vesicle (CCV) machinery > TPLATE cargo co-adaptor complex > component EH
Species: Capsicum annuum
Database: MapMan bin assignment (PLAZA 5.0)
Identifier: 22.3.1.7.7
Parent bin: Vesicle trafficking > post-Golgi trafficking > clathrin coated vesicle (CCV) machinery > TPLATE cargo co-adaptor complex

Genes assigned to this bin (3):
- CAN.G328.10
- CAN.G311.131
- CAN.G1238.17
